Pathway: Valine, leucine and isoleucine degradation - Lactobacillus intestinalis
KEGG pathway liq00280
Organism: Lactobacillus intestinalis (Prokaryotes > Bacteria > Bacilli > Lactobacillus)
Derived from the reference map by orthology, which does not show that the pathway is active here.
Class: Metabolism > Amino acid metabolism

## Reactions
- Acetyl-CoA <=> Acetoacetyl-CoA. 2 Acetyl-CoA <=> CoA + Acetoacetyl-CoA (R00238, EC 2.3.1.9). Catalysed by acetyl-CoA C-acetyltransferase: KBW87_02635.
- Acetyl-CoA + Acetoacetyl-CoA => (S)-3-Hydroxy-3-methylglutaryl-CoA. (S)-3-Hydroxy-3-methylglutaryl-CoA + CoA <=> Acetyl-CoA + H2O + Acetoacetyl-CoA (R01978, EC 2.3.3.10). Catalysed by hydroxymethylglutaryl-CoA synthase: KBW87_02645.
